# Nicotinate and nicotinamide metabolism - Pongo pygmaeus (Bornean orangutan)
KEGG pathway ppyg00760
Organism: Pongo pygmaeus (Bornean orangutan) (Eukaryotes > Animals > Mammals > Primates)
Derived from the reference map by orthology, which does not show that the pathway is active here.
Class: Metabolism > Metabolism of cofactors and vitamins

[NAD biosynthesis, aspartate => quinolinate => NAD (module M00115, partly present)]
1) L-Aspartate => Iminoaspartate. L-Aspartate + NAD+ <=> Iminoaspartate + NADH + H+ (R07410, EC 1.4.1.21). Catalysed by aspartate dehydrogenase: ASPDH (129020504). Alternatively: L-Aspartate + NADP+ <=> Iminoaspartate + NADPH + H+ (R07407, EC 1.4.1.21). Catalysed by aspartate dehydrogenase: ASPDH.
2) Iminoaspartate => Quinolinate. Reaction R04292. No gene is listed for this step.
3) Quinolinate => Nicotinate D-ribonucleotide. Nicotinate D-ribonucleotide + Diphosphate + CO2 <=> Quinolinate + 5-Phospho-alpha-D-ribose 1-diphosphate (R03348, EC 2.4.2.19). Catalysed by nicotinate-nucleotide pyrophosphorylase (carboxylating): QPRT (129016006).
4) Nicotinate D-ribonucleotide <=> Deamino-NAD+. ATP + Nicotinate D-ribonucleotide <=> Diphosphate + Deamino-NAD+ (R03005, EC 2.7.7.1, 2.7.7.18). Catalysed by nicotinamide mononucleotide adenylyltransferase: NMNAT1 (129008202), NMNAT2 (129009858), NMNAT3 (129032499).
5) Deamino-NAD+ => NAD+. ATP + Deamino-NAD+ + L-Glutamine + H2O <=> AMP + Diphosphate + NAD+ + L-Glutamate (R00257, EC 6.3.5.1). Catalysed by NAD+ synthase (glutamine-hydrolysing): NADSYN1 (129007350).

[Further reactions]
  Nicotinate D-ribonucleotide <=> Nicotinate. Nicotinate D-ribonucleotide + Diphosphate + ADP + Orthophosphate <=> Nicotinate + 5-Phospho-alpha-D-ribose 1-diphosphate + ATP + H2O + H+ (R01724, EC 6.3.4.21). Catalysed by nicotinate phosphoribosyltransferase: NAPRT (129041961).
  Nicotinate D-ribonucleotide => Nicotinate D-ribonucleoside. Nicotinate D-ribonucleotide + H2O <=> Nicotinate D-ribonucleoside + Orthophosphate (R03346, EC 3.1.3.5). Catalysed by 5'-nucleotidase: NT5C2 (129006764), NT5C (129016711), NT5M (129018055), NT5C1B (129030103), NT5DC4 (129030331), NT5C1A (129039764); 5'-nucleotidase: NT5E (129039253).
  Nicotinate D-ribonucleoside <=> Nicotinate. Nicotinate D-ribonucleoside + Orthophosphate <=> Nicotinate + alpha-D-Ribose 1-phosphate + H+ (R02295, EC 2.4.2.1). Catalysed by purine-nucleoside phosphorylase: PNP (129012886).
  Nicotinate D-ribonucleoside => Nicotinate D-ribonucleotide. Nicotinate D-ribonucleotide + ADP <=> Nicotinate D-ribonucleoside + ATP (R03347, EC 2.7.1.173). Catalysed by nicotinamide/nicotinate riboside kinase: NMRK2 (129020999), NMRK1 (129043424).
  Deamino-NAD+ => Nicotinate D-ribonucleotide. Deamino-NAD+ + H2O <=> AMP + Nicotinate D-ribonucleotide (R03004, EC 3.6.1.22, 3.6.1.9). Catalysed by ectonucleotide pyrophosphatase/phosphodiesterase family member 1/3: ENPP3 (129038852), ENPP1 (129038923); NAD+ diphosphatase: NUDT12 (129037136), NUDT13 (129045267).
  NAD+ => Nicotinamide. NAD+ + H2O <=> Nicotinamide + ADP-ribose (R00102, EC 3.2.2.6). Catalysed by ADP-ribosyl cyclase 1: CD38 (129035217); ADP-ribosyl cyclase 2: BST1 (129035583); NAD(+) hydrolase SARM1: SARM1 (129017842).
  Nicotinamide => 1-Methylnicotinamide. S-Adenosyl-L-methionine + Nicotinamide + H+ <=> S-Adenosyl-L-homocysteine + 1-Methylnicotinamide (R01269, EC 2.1.1.1). Catalysed by nicotinamide N-methyltransferase: NNMT (129007825).
  1-Methylnicotinamide => N1-Methyl-4-pyridone-5-carboxamide. 1-Methylnicotinamide + Oxygen + H2O <=> N1-Methyl-4-pyridone-5-carboxamide + Hydrogen peroxide + H+ (R04085, EC 1.2.3.1). Catalysed by aldehyde oxidase: 129031070, 129031072, 129031073.
  1-Methylnicotinamide => N1-Methyl-2-pyridone-5-carboxamide. 1-Methylnicotinamide + Oxygen + H2O <=> N1-Methyl-2-pyridone-5-carboxamide + Hydrogen peroxide + H+ (R08408, EC 1.2.3.1). Catalysed by aldehyde oxidase: 129031070, 129031072, 129031073.
  NAD+ => Nicotinamide D-ribonucleotide. NAD+ + H2O <=> AMP + Nicotinamide D-ribonucleotide (R00103, EC 3.6.1.22, 3.6.1.9). Catalysed by ectonucleotide pyrophosphatase/phosphodiesterase family member 1/3: ENPP3, ENPP1; NAD+ diphosphatase: NUDT12, NUDT13.
  Nicotinamide D-ribonucleotide <=> NAD+. ATP + Nicotinamide D-ribonucleotide <=> Diphosphate + NAD+ (R00137, EC 2.7.7.1, 2.7.7.18). Catalysed by nicotinamide mononucleotide adenylyltransferase: NMNAT1, NMNAT2, NMNAT3.
  NAD+ => NADP+. ATP + NAD+ <=> ADP + NADP+ (R00104, EC 2.7.1.23). Catalysed by NAD+ kinase: NADK (129010345), NADK2 (129036104).
  NADP+ => Nicotinamide. NADP+ + Nicotinate <=> Nicotinamide + Nicotinic acid adenine dinucleotide phosphate (R00119, EC 2.4.99.20). Catalysed by ADP-ribosyl cyclase 1: CD38; ADP-ribosyl cyclase 2: BST1.
  NAD+ => Nicotinamide. NAD+ + Histone N6-acetyl-L-lysine + H2O <=> Nicotinamide + Histone-L-lysine + O-Acetyl-ADP-ribose + H+ (R10633, EC 2.3.1.286). Catalysed by NAD-dependent protein deacetylase sirtuin 1: SIRT1 (129006724); NAD-dependent protein deacetylase sirtuin 2: SIRT2 (129019638); NAD-dependent protein deacetylase sirtuin 3: SIRT3 (129007159); NAD-dependent protein deacetylase/lipoamidase sirtuin 4: SIRT4 (129009575); NAD-dependent protein deacetylase sirtuin 5: SIRT5 (129037870); NAD-dependent protein deacetylase sirtuin 6: SIRT6 (129020315); NAD-dependent protein deacetylase sirtuin 7: SIRT7 (129018227).
  NAD+ => Nicotinamide. NAD+ + Protein N6-acetyl-L-lysine + H2O <=> Nicotinamide + Protein lysine + O-Acetyl-ADP-ribose + H+ (R10634, EC 2.3.1.286). Catalysed by NAD-dependent protein deacetylase sirtuin 1: SIRT1; NAD-dependent protein deacetylase sirtuin 2: SIRT2; NAD-dependent protein deacetylase sirtuin 3: SIRT3; NAD-dependent protein deacetylase/lipoamidase sirtuin 4: SIRT4; NAD-dependent protein deacetylase sirtuin 5: SIRT5; NAD-dependent protein deacetylase sirtuin 6: SIRT6; NAD-dependent protein deacetylase sirtuin 7: SIRT7.
  NAD+ <=> NADP+. NADPH + NAD+ + H+ <=> NADP+ + NADH + H+ (R13176, EC 7.1.1.1). Catalysed by proton-translocating NAD(P)+ transhydrogenase: NNT (129036048).
  Nicotinamide D-ribonucleotide <=> Nicotinamide. Nicotinamide D-ribonucleotide + Diphosphate <=> Nicotinamide + 5-Phospho-alpha-D-ribose 1-diphosphate (R01271, EC 2.4.2.12). Catalysed by nicotinamide phosphoribosyltransferase: NAMPT (129040842).
  Nicotinamide D-ribonucleotide => Nicotinamide-beta-riboside. Nicotinamide D-ribonucleotide + H2O <=> Nicotinamide-beta-riboside + Orthophosphate (R02323, EC 3.1.3.5). Catalysed by 5'-nucleotidase: NT5C2, NT5C, NT5M, NT5C1B, NT5DC4, NT5C1A; 5'-nucleotidase: NT5E.
  Nicotinamide-beta-riboside <=> Nicotinamide. Nicotinamide-beta-riboside + Orthophosphate <=> Nicotinamide + alpha-D-Ribose 1-phosphate (R02294, EC 2.4.2.1). Catalysed by purine-nucleoside phosphorylase: PNP.
  Nicotinamide-beta-riboside => Nicotinamide D-ribonucleotide. ATP + Nicotinamide-beta-riboside <=> ADP + Nicotinamide D-ribonucleotide (R02324, EC 2.7.1.22). Catalysed by nicotinamide/nicotinate riboside kinase: NMRK2, NMRK1.

[Modules complete in this genome]
  NAD biosynthesis, tryptophan => quinolinate => NAD (M00912)
